Cell cycle organisation > mitosis and meiosis > chromosome segregation > kinetochore proteins > NDC80 outer kinetochore complex > component SPC25
Utricularia gibba, MapMan bin assignment (PLAZA 5.0)

Identifier: 13.3.2.3.2.3
Parent bin: Cell cycle organisation > mitosis and meiosis > chromosome segregation > kinetochore proteins > NDC80 outer kinetochore complex

Genes assigned to this bin (1):
- unitig_0.g2533
